3',5'-cyclic AMP degradation in Coptotermes formosanus

Class: Purine metabolism. Proteins placed by automatic annotation (unreviewed entries).

Other members. Genes: Cfor_03685 (A0A6L2PD10)
